Organism: Coffea canephora
Source: MapMan bin assignment (PLAZA 5.0)

Complex (4):
Cc02_g11150, Cc04_g12590, Cc06_g06650, Cc08_g16640

E3 ubiquitin ligase (1):
Cc06_g01760

MapMan bin: RNA processing > RNA modification > mRNA methylation > adenosine N6-methylation
Identifier: 16.5.8.1
Parent bin: RNA processing > RNA modification > mRNA methylation
Child terms with annotated genes: RNA processing > RNA modification > mRNA methylation > adenosine N6-methylation > adenosine N6-methyltransferase complex (4); RNA processing > RNA modification > mRNA methylation > adenosine N6-methylation > E3 ubiquitin ligase (HAKAI) (1)
